Nitric oxide metabolism in cystic fibrosis
Organism: Mus musculus. WikiPathways WP4947.
This pathway was inferred from Homo sapiens pathway WP4947.gpml (WP4947_r118070) with a 92.0% conversion rate.
Classified as: disease pathway; cystic fibrosis; nitric oxide mediated signaling pathway

This pathway describes the NO metabolism in cystic fibrosis (CF) and is based on Figure 1 of Brinkmann et al. 2020.

Interactions (the order is not curated; it follows the arrows of the diagram):
1. L-Arginine is converted to Nitric oxide (catalysed by (Nos1, Nos3, Nos2))
2. Nitric oxide leads to [NO-signaling]
3. Nitric oxide is converted to Nitrogen dioxide
4. Nitrogen dioxide is converted to Nitric oxide
5. Nitrogen dioxide is converted to Nitrooxidanyl
6. Nitrogen dioxide inhibits Carboxyl anhydrase (PMID 8074175)
7. Nitrogen dioxide leads to Urinary excretion (catalysed by Carboxyl anhydrase)
8. Nitrooxidanyl leads to Urinary excretion
9. Urinary excretion leads to Nitrogen dioxide (catalysed by Carboxyl anhydrase)
10. L-arginine residue is converted to Nω,Nω-dimethyl-L-arginine residue (catalysed by (Prmt1, Prmt2, Prmt3, Carm1, Prmt5, Prmt6, Prmt7, Prmt8))
11. Nω,Nω-dimethyl-L-arginine residue is converted to Nω,Nω- dimethyl- L- arginine (catalysed by Proteases)
12. Nω,Nω-dimethyl-L-arginine residue is converted to Nω,N'ω-dimethyl-L-arginine (catalysed by Proteases)
13. Nω,Nω- dimethyl- L- arginine is converted to Dimethylamine (catalysed by (Ddah1, Ddah2))
14. Dimethylamine leads to Urinary excretion
15. Nω,N'ω-dimethyl-L-arginine leads to Urinary excretion

Genes and proteins (13): Nos1, Ddah1, Ddah2, Prmt1, Prmt2, Prmt3, Carm1, Prmt5, Prmt6, Prmt7, Prmt8, Nos3, Nos2

Metabolites: L-Arginine (ChEBI 16467), Nω,Nω- dimethyl- L- arginine (ChEBI 17929), L-arginine residue (ChEBI 29952), Nitric oxide (ChEBI 16480), Nitrogen dioxide (ChEBI 33101), Nitrooxidanyl (ChEBI 29329), Dimethylamine (ChEBI 17170), Nω,N'ω-dimethyl-L-arginine (ChEBI 25682), Nω,Nω-dimethyl-L-arginine residue (ChEBI 61896)

Linked pathways: NO-signaling
References:
- Brinkmann F et al. (2020) Activated L-Arginine/Nitric Oxide Pathway in Pediatric Cystic Fibrosis and Its Association with Pancreatic Insufficiency, Liver Involvement and Nourishment: An Overview and New Results. J Clin Med. PMID 32604946
- Zhao H et al. (1994) Transport and interaction of nitrogen oxides and NO2 with CO2-HCO3- transporters in pancreatic acini. Am J Physiol. PMID 8074175